Organism: Chenopodium quinoa
Source: MapMan bin assignment (PLAZA 5.0)

Genes assigned to this bin (4):
AUR62004041, AUR62030893, LOC110685780, LOC110740018

MapMan bin: Cell wall organisation > pectin > homogalacturonan > biosynthesis > methyltransferase (CGR)
Identifier: 21.3.1.1.3
Parent bin: Cell wall organisation > pectin > homogalacturonan > biosynthesis
